Cellular respiration > oxidative phosphorylation > cytochrome c oxidase complex > accessory assembly components > component COX17
Aegilops tauschii, MapMan bin assignment (PLAZA 5.0)

Identifier: 2.4.5.2.5
Parent bin: Cellular respiration > oxidative phosphorylation > cytochrome c oxidase complex > accessory assembly components

Genes assigned to this bin (3):
- AET6Gv20878000
- AET5Gv20541200
- AET6Gv20879100
